Nitrate assimilation

Organism: Oryza glaberrima
Source: Plant Reactome R-OGL-1119291; GO: nitrate assimilation (GO:0042128)

Inferred computationally, by protein orthology, from the curated rice pathway; names of forms and residue numbers follow that pathway's proteins.

Part of: Inorganic nutrients metabolism

Steps (the source gives no order):

Step 1: Formation of L-Gln from L-Glu in cytosol
NH3 + ATP + L-Glu => ADP + L-Gln + Pi
Location: cytosol
Enzyme or catalyst: glutamate-ammonia ligase, glutamine synthetase activity (EC 6.3.1.2)
Where:
  L-Glu = L-glutamate(1-)
  L-Gln = L-glutamine zwitterion
  glutamate-ammonia ligase = any of ORGLA03G0086500, LOC127766941, LOC127762232
Leads on, in another pathway, to: L-glutamine+2-oxaloglutarate+ 2 reduced ferredoxins->2 L-glutamate+2 oxidized ferredoxins (in Glutamate biosynthesis V); glutamate synthesis (NADH dependent) plastidic (in Glutamate biosynthesis IV)

Step 2: nitrate reductase (NADH)
H+ + NADH + NO3- => H2O + NAD+ + Nitrite
Location: cytosol
Enzyme or catalyst: nitrate reductase, nitrate reductase (NADH) activity (EC 1.7.1.1)
Where:
  NO3- = nitrate
  nitrate reductase = any of LOC127761523, Homologues of nitrate reductase (LOC_OS08G36500)
  Homologues of nitrate reductase (LOC_OS08G36500) = any of ORGLA09G0171100, LOC127782425

Participating genes (6): LOC127761523, LOC127762232, LOC127766941, LOC127782425, ORGLA03G0086500, ORGLA09G0171100